Pathway: Phenylalanine, tyrosine and tryptophan biosynthesis - Nitrosopumilus maritimus
KEGG pathway nmr00400
Organism: Nitrosopumilus maritimus (Prokaryotes > Archaea > Nitrososphaerota > Nitrosopumilus)
Projected from a reference pathway through KEGG orthologs, so not all of it need apply to this organism.
Class: Metabolism > Amino acid metabolism

## Shikimate pathway, phosphoenolpyruvate + erythrose-4P => chorismate (module M00022, partly present)
1. Phosphoenolpyruvate + D-Erythrose 4-phosphate => 2-Dehydro-3-deoxy-D-arabino-heptonate 7-phosphate. Reaction R01826. No gene is listed for this step.
2. 2-Dehydro-3-deoxy-D-arabino-heptonate 7-phosphate => 3-Dehydroquinate. Reaction R03083. No gene is listed for this step.
3. 3-Dehydroquinate <=> 3-Dehydroshikimate. 3-Dehydroquinate <=> 3-Dehydroshikimate + H2O (R03084, EC 4.2.1.10). Catalysed by 3-dehydroquinate dehydratase I: Nmar_0551.
4. 3-Dehydroshikimate <=> Shikimate. Shikimate + NADP+ <=> 3-Dehydroshikimate + NADPH + H+ (R02413, EC 1.1.1.25). Catalysed by shikimate dehydrogenase: Nmar_0550.
5. Shikimate => Shikimate 3-phosphate. ATP + Shikimate <=> ADP + Shikimate 3-phosphate (R02412, EC 2.7.1.71). Catalysed by shikimate kinase: Nmar_0549.
6. Shikimate 3-phosphate <=> 5-O-(1-Carboxyvinyl)-3-phosphoshikimate. Phosphoenolpyruvate + Shikimate 3-phosphate <=> Orthophosphate + 5-O-(1-Carboxyvinyl)-3-phosphoshikimate (R03460, EC 2.5.1.19). Catalysed by 3-phosphoshikimate 1-carboxyvinyltransferase: Nmar_0548.
7. 5-O-(1-Carboxyvinyl)-3-phosphoshikimate => Chorismate. 5-O-(1-Carboxyvinyl)-3-phosphoshikimate <=> Chorismate + Orthophosphate (R01714, EC 4.2.3.5). Catalysed by chorismate synthase: Nmar_0547.

## Tryptophan biosynthesis, chorismate => tryptophan (module M00023, partly present)
1. Chorismate => Anthranilate. Chorismate + Ammonia <=> Anthranilate + Pyruvate + H2O (R00985, EC 4.1.3.27). Catalysed by anthranilate synthase component I: Nmar_0911; anthranilate synthase component II: Nmar_0912. Alternatively: Chorismate + L-Glutamine <=> Anthranilate + Pyruvate + L-Glutamate (R00986, EC 4.1.3.27). Catalysed by anthranilate synthase component I: Nmar_0911; anthranilate synthase component II: Nmar_0912.
2. Anthranilate <=> N-(5-Phospho-D-ribosyl)anthranilate. N-(5-Phospho-D-ribosyl)anthranilate + Diphosphate <=> Anthranilate + 5-Phospho-alpha-D-ribose 1-diphosphate (R01073, EC 2.4.2.18). Catalysed by anthranilate phosphoribosyltransferase: Nmar_0913.
3. N-(5-Phospho-D-ribosyl)anthranilate <=> 1-(2-Carboxyphenylamino)-1-deoxy-D-ribulose 5-phosphate. Reaction R03509. No gene is listed for this step.
4. 1-(2-Carboxyphenylamino)-1-deoxy-D-ribulose 5-phosphate <=> Indoleglycerol phosphate. 1-(2-Carboxyphenylamino)-1-deoxy-D-ribulose 5-phosphate <=> Indoleglycerol phosphate + CO2 + H2O (R03508, EC 4.1.1.48). Catalysed by indole-3-glycerol phosphate synthase: Nmar_0914.
5. Indoleglycerol phosphate <=> L-Tryptophan. L-Serine + Indoleglycerol phosphate <=> L-Tryptophan + D-Glyceraldehyde 3-phosphate + H2O (R02722, EC 4.2.1.20). Catalysed by tryptophan synthase alpha chain: Nmar_0916; tryptophan synthase beta chain: Nmar_0915.

## Further reactions
- Prephenate => Phenylpyruvate. Prephenate <=> Phenylpyruvate + H2O + CO2 (R01373, EC 4.2.1.51). Catalysed by prephenate dehydratase: Nmar_1567.
- Phenylpyruvate <=> L-Phenylalanine. L-Phenylalanine + 2-Oxoglutarate <=> Phenylpyruvate + L-Glutamate (R00694, EC 2.6.1.1, 2.6.1.9). Catalysed by aspartate aminotransferase: Nmar_0546, Nmar_0865; histidinol-phosphate aminotransferase: Nmar_1557.
- Prephenate <=> 3-(4-Hydroxyphenyl)pyruvate. Prephenate + NAD+ <=> 3-(4-Hydroxyphenyl)pyruvate + CO2 + NADH + H+ (R01728, EC 1.3.1.12). Catalysed by prephenate dehydrogenase: Nmar_0545.
- 3-(4-Hydroxyphenyl)pyruvate <=> L-Tyrosine. L-Tyrosine + 2-Oxoglutarate <=> 3-(4-Hydroxyphenyl)pyruvate + L-Glutamate (R00734, EC 2.6.1.1, 2.6.1.9). Catalysed by aspartate aminotransferase: Nmar_0546, Nmar_0865; histidinol-phosphate aminotransferase: Nmar_1557.
- L-Arogenate => L-Phenylalanine. L-Arogenate <=> L-Phenylalanine + H2O + CO2 (R00691, EC 4.2.1.51). Catalysed by prephenate dehydratase: Nmar_1567.
- Indoleglycerol phosphate <=> Indole. Indoleglycerol phosphate <=> Indole + D-Glyceraldehyde 3-phosphate (R02340, EC 4.2.1.20). Catalysed by tryptophan synthase alpha chain: Nmar_0916; tryptophan synthase beta chain: Nmar_0915.
- Indole => L-Tryptophan. L-Serine + Indole <=> L-Tryptophan + H2O (R00674, EC 4.2.1.20). Catalysed by tryptophan synthase alpha chain: Nmar_0916; tryptophan synthase beta chain: Nmar_0915.
- 6-Deoxy-5-ketofructose 1-phosphate + L-Aspartate 4-semialdehyde => 2-Amino-3,7-dideoxy-D-threo-hept-6-ulosonic acid. L-Aspartate 4-semialdehyde + 6-Deoxy-5-ketofructose 1-phosphate <=> 2-Amino-3,7-dideoxy-D-threo-hept-6-ulosonic acid + Hydroxypyruvaldehyde phosphate (R08568, EC 2.2.1.10). Catalysed by fructose-bisphosphate aldolase / 2-amino-3,7-dideoxy-D-threo-hept-6-ulosonate synthase: Nmar_0553.
- 2-Amino-3,7-dideoxy-D-threo-hept-6-ulosonic acid => 3-Dehydroquinate. 2-Amino-3,7-dideoxy-D-threo-hept-6-ulosonic acid + H2O + NAD+ <=> 3-Dehydroquinate + Ammonia + NADH + H+ (R08569, EC 1.4.1.24). Catalysed by 3-dehydroquinate synthase II: Nmar_0552.
